Organism: Enterococcus thailandicus. Proteins placed by automatic annotation (unreviewed entries).

Sub-pathway: UDP-N-acetyl-alpha-D-glucosamine from N-acetyl-alpha-D-glucosamine 1-phosphate
Step 1 of 1: UDP-N-acetylglucosamine diphosphorylase (EC 2.7.7.23); glucosamine-1-phosphate N-acetyltransferase (EC 2.3.1.157). Genes: glmU (A6E74_09875, A0A179EQ21)
  N-acetyl-alpha-D-glucosamine 1-phosphate + UTP + H(+) = UDP-N-acetyl-alpha-D-glucosamine + diphosphate [RHEA:13509]
  alpha-D-glucosamine 1-phosphate + acetyl-CoA = N-acetyl-alpha-D-glucosamine 1-phosphate + CoA + H(+) [RHEA:13725]

Pathway: UDP-N-acetyl-alpha-D-glucosamine biosynthesis (nucleotide-sugar biosynthesis) in Enterococcus thailandicus.
